Pathway: Steroid degradation - Bacterioplanes sanyensis
KEGG pathway bsan00984
Organism: Bacterioplanes sanyensis (Prokaryotes > Bacteria > other Gammaproteobacteria > Bacterioplanes)
Derived from the reference map by orthology, which does not show that the pathway is active here.
Class: Metabolism > Xenobiotics biodegradation and metabolism

Reactions:
* 3-[(3aS,4S,5R,7aS)-5-Hydroxy-7a-methyl-1-oxooctahydro-1H-inden-4-yl]-3-oxopropanoyl-CoA => Acetyl-CoA + (3aS,4S,5R,7aS)-5-Hydroxy-7a-methyl-1-oxooctahydro-1H-indene-4-carboxyl-CoA. 3-[(3aS,4S,5R,7aS)-5-Hydroxy-7a-methyl-1-oxooctahydro-1H-inden-4-yl]-3-oxopropanoyl-CoA + CoA <=> (3aS,4S,5R,7aS)-5-Hydroxy-7a-methyl-1-oxooctahydro-1H-indene-4-carboxyl-CoA + Acetyl-CoA (R13479, EC 2.3.1.16). Catalysed by acetyl-CoA acyltransferase: CHH28_16100.
* 9-Carboxy-6-methyl-3,7-dioxononanoyl-CoA => Acetyl-CoA + 7-Carboxy-4-methyl-5-oxoheptanoyl-CoA. 9-Carboxy-6-methyl-3,7-dioxononanoyl-CoA + CoA <=> 7-Carboxy-4-methyl-5-oxoheptanoyl-CoA + Acetyl-CoA (R13483, EC 2.3.1.16). Catalysed by acetyl-CoA acyltransferase: CHH28_16100.
* (25R)-3-Oxocholest-4-en-26-oyl-CoA <=> (25S)-3-Oxocholest-4-en-26-oyl-CoA (R13462, EC 5.1.99.4). Catalysed by alpha-methylacyl-CoA racemase: CHH28_09870.
* 3,24-Dioxocholest-4-en-26-oyl-CoA => Propanoyl-CoA + 3-Oxochol-4-en-24-oyl-CoA. 3,24-Dioxocholest-4-en-26-oyl-CoA + CoA <=> 3-Oxochol-4-en-24-oyl-CoA + Propanoyl-CoA (R13467, EC 2.3.1.16). Catalysed by acetyl-CoA acyltransferase: CHH28_16100.
* 3,22-Dioxochol-4-en-24-oyl-CoA => Acetyl-CoA + 3-Oxopregnene-20-carboxyl-CoA. 3,22-Dioxochol-4-en-24-oyl-CoA + CoA <=> 3-Oxopregnene-20-carboxyl-CoA + Acetyl-CoA (R13471, EC 2.3.1.16). Catalysed by acetyl-CoA acyltransferase: CHH28_16100.
